IMP biosynthesis via de novo pathway in Bacteroides faecalis

Class: Purine metabolism. Proteins placed by automatic annotation (unreviewed entries).

Sub-pathway: IMP from 5-formamido-1-(5-phospho-D-ribosyl)imidazole-4-carboxamide
Step 1 of 1: IMP cyclohydrolase (EC 3.5.4.10); phosphoribosylaminoimidazolecarboxamide formyltransferase (EC 2.1.2.3). Genes: purH (KGMB02408_23110, A0A401LV24)
  IMP + H2O = 5-formamido-1-(5-phospho-D-ribosyl)imidazole-4-carboxamide [RHEA:18445]
  (6R)-10-formyltetrahydrofolate + 5-amino-1-(5-phospho-beta-D-ribosyl)imidazole-4-carboxamide = 5-formamido-1-(5-phospho-D-ribosyl)imidazole-4-carboxamide + (6S)-5,6,7,8-tetrahydrofolate [RHEA:22192]

Sub-pathway: N(1)-(5-phospho-D-ribosyl)glycinamide from 5-phospho-alpha-D-ribose 1-diphosphate
Step 1 of 2: amidophosphoribosyltransferase (EC 2.4.2.14). Genes: KGMB02408_21110 (A0A401LUC2)
  5-phospho-beta-D-ribosylamine + L-glutamate + diphosphate = 5-phospho-alpha-D-ribose 1-diphosphate + L-glutamine + H2O [RHEA:14905]
Step 2 of 2: phosphoribosylamine--glycine ligase (EC 6.3.4.13). Genes: purD (KGMB02408_26780, A0A401LW32)
  5-phospho-beta-D-ribosylamine + glycine + ATP = N(1)-(5-phospho-beta-D-ribosyl)glycinamide + ADP + phosphate + H(+) [RHEA:17453]

Sub-pathway: N(2)-formyl-N(1)-(5-phospho-D-ribosyl)glycinamide from N(1)-(5-phospho-D-ribosyl)glycinamide (10-formyl THF route)
Step 1 of 1: phosphoribosylglycinamide formyltransferase 1 (EC 2.1.2.2). Genes: purN (KGMB02408_00980, A0A401LNS5)
  N(1)-(5-phospho-beta-D-ribosyl)glycinamide + (6R)-10-formyltetrahydrofolate = N(2)-formyl-N(1)-(5-phospho-beta-D-ribosyl)glycinamide + (6S)-5,6,7,8-tetrahydrofolate + H(+) [RHEA:15053]

Sub-pathway: N(2)-formyl-N(1)-(5-phospho-D-ribosyl)glycinamide from N(1)-(5-phospho-D-ribosyl)glycinamide (formate route)
Step 1 of 1: phosphoribosylglycinamide formyltransferase 2 (EC 6.3.1.21). Genes: purT (KGMB02408_40580, A0A401M035)
  N(1)-(5-phospho-beta-D-ribosyl)glycinamide + formate + ATP = N(2)-formyl-N(1)-(5-phospho-beta-D-ribosyl)glycinamide + ADP + phosphate + H(+) [RHEA:24829]

Sub-pathway: 5-amino-1-(5-phospho-D-ribosyl)imidazole from N(2)-formyl-N(1)-(5-phospho-D-ribosyl)glycinamide
Step 1 of 2: phosphoribosylformylglycinamidine synthase (EC 6.3.5.3). Genes: purL (KGMB02408_43270, A0A401M0Q5)
  N(2)-formyl-N(1)-(5-phospho-beta-D-ribosyl)glycinamide + L-glutamine + ATP + H2O = 2-formamido-N(1)-(5-O-phospho-beta-D-ribosyl)acetamidine + L-glutamate + ADP + phosphate + H(+) [RHEA:17129]
Step 2 of 2: phosphoribosylformylglycinamidine cyclo-ligase (EC 6.3.3.1). Genes: KGMB02408_11110 (A0A401LRI9)
  2-formamido-N(1)-(5-O-phospho-beta-D-ribosyl)acetamidine + ATP = 5-amino-1-(5-phospho-beta-D-ribosyl)imidazole + ADP + phosphate + H(+) [RHEA:23032]

Sub-pathway: 5-amino-1-(5-phospho-D-ribosyl)imidazole-4-carboxylate from 5-amino-1-(5-phospho-D-ribosyl)imidazole (N5-CAIR route)
Step 2 of 2: 5-(carboxyamino)imidazole ribonucleotide mutase (EC 5.4.99.18). Genes: purE_2 (KGMB02408_42310, A0A401M1U1), purE_3 (KGMB02408_47430, A0A401M1Y6)
  5-carboxyamino-1-(5-phospho-D-ribosyl)imidazole + H(+) = 5-amino-1-(5-phospho-D-ribosyl)imidazole-4-carboxylate [RHEA:13193]

Sub-pathway: 5-amino-1-(5-phospho-D-ribosyl)imidazole-4-carboxamide from 5-amino-1-(5-phospho-D-ribosyl)imidazole-4-carboxylate
Step 1 of 2: phosphoribosylaminoimidazolesuccinocarboxamide synthase (EC 6.3.2.6). Genes: purC (KGMB02408_11170, A0A401LRH1)
  5-amino-1-(5-phospho-D-ribosyl)imidazole-4-carboxylate + L-aspartate + ATP = (2S)-2-[5-amino-1-(5-phospho-beta-D-ribosyl)imidazole-4-carboxamido]succinate + ADP + phosphate + 2 H(+) [RHEA:22628]
Step 2 of 2: adenylosuccinate lyase (EC 4.3.2.2). Genes: KGMB02408_16020 (A0A401LTC4)
  N(6)-(1,2-dicarboxyethyl)-AMP = fumarate + AMP [RHEA:16853]
  (2S)-2-[5-amino-1-(5-phospho-beta-D-ribosyl)imidazole-4-carboxamido]succinate = 5-amino-1-(5-phospho-beta-D-ribosyl)imidazole-4-carboxamide + fumarate [RHEA:23920]

Sub-pathway: formate from 10-formyl-5,6,7,8-tetrahydrofolate
Step 1 of 1: formyltetrahydrofolate deformylase (EC 3.5.1.10). Genes: purU (KGMB02408_31680, A0A401LXI0)
  (6R)-10-formyltetrahydrofolate + H2O = (6S)-5,6,7,8-tetrahydrofolate + formate + H(+) [RHEA:19833]
